A KEGG organism pathway
Organism: Acinetobacter ursingii (Prokaryotes > Bacteria > other Gammaproteobacteria > Acinetobacter)
Genes are placed on KEGG's reference pathway by orthology. The organism may not use every step.
Only part of this genome's gene assignments is listed here.

Reactions
Acrylamide => Acrylic acid. Acrylic acid + Ammonia <=> Acrylamide + H2O (R05551, EC 3.5.1.4). Catalysed by amidase: URS_2668.
2-Phenylacetamide => Phenylacetic acid. 2-Phenylacetamide + H2O <=> Phenylacetic acid + Ammonia (R02540, EC 3.5.1.4). Catalysed by amidase: URS_2668.
Phenylacetonitrile => Phenylacetic acid. Phenylacetonitrile + 2 H2O <=> Phenylacetic acid + Ammonia (R07855, EC 3.5.5.1). Catalysed by nitrilase: URS_3395.

The pathway described above: Styrene degradation - Acinetobacter ursingii
KEGG pathway aug00643
Class: Metabolism > Xenobiotics biodegradation and metabolism
